Organism: Erythrocercus mccallii. Proteins placed by automatic annotation (unreviewed entries).

Other members. Genes: Cyp7a1 (ERYMCC_R05045, A0A7K5P5M5)

Pathway: bile acid biosynthesis (lipid metabolism) in Erythrocercus mccallii.
